# Cell cycle organisation > cytokinesis > phragmoplast disassembly

Organism: Salvia bowleyana
Source: MapMan bin assignment (PLAZA 5.0)

Cell cycle organisation > cytokinesis > phragmoplast disassembly > NACK-PQR signalling pathway (11):
- SalBow1G4846
- SalBow2G2824
- SalBow3G1324
- SalBow3G4117
- SalBow4G2337
- SalBow5G1693
- SalBow5G3088
- SalBow6G2770
- SalBow6G3733
- SalBow6G7010
- SalBow8G4377

Cell cycle organisation > cytokinesis > phragmoplast disassembly > Katanin ATP-dependent microtubule severing complex (1):
SalBow2G2962

Identifier: 13.4.4
Parent bin: Cell cycle organisation > cytokinesis
Child terms with annotated genes: Cell cycle organisation > cytokinesis > phragmoplast disassembly > NACK-PQR signalling pathway (11); Cell cycle organisation > cytokinesis > phragmoplast disassembly > Katanin ATP-dependent microtubule severing complex (1)
